Organism: Denitrovibrio acetiphilus DSM 12809. Proteins placed by automatic annotation (unreviewed entries).

Sub-pathway: ADP-L-glycero-beta-D-manno-heptose from D-glycero-beta-D-manno-heptose 7-phosphate
Step 1 of 4: D-glycero-beta-D-manno-heptose-7-phosphate kinase (EC 2.7.1.167); D-glycero-beta-D-manno-heptose 1-phosphate adenylyltransferase (EC 2.7.7.70). Genes: hldE (Dacet_1852, D4H0V3)
  D-glycero-beta-D-manno-heptose 7-phosphate + ATP = D-glycero-beta-D-manno-heptose 1,7-bisphosphate + ADP + H(+) [RHEA:27473]
  D-glycero-beta-D-manno-heptose 1-phosphate + ATP + H(+) = ADP-D-glycero-beta-D-manno-heptose + diphosphate [RHEA:27465]
Step 4 of 4: ADP-glyceromanno-heptose 6-epimerase (EC 5.1.3.20). Genes: hldD (Dacet_1851, D4H0V2)
  ADP-D-glycero-beta-D-manno-heptose = ADP-L-glycero-beta-D-manno-heptose [RHEA:17577]

Pathway: ADP-L-glycero-beta-D-manno-heptose biosynthesis (nucleotide-sugar biosynthesis) in Denitrovibrio acetiphilus DSM 12809.
